One subsystem of AGORA2 Paeniclostridium sordellii W2922, a genome-scale metabolic model of Paeniclostridium sordellii W2922, version 2.01: 18 reactions and 7 genes.
Reactions are grouped by the subsystem they have in other AGORA2 strains.

reaction | equation | compartment | EC | gene rule | PMID
Hydrolysis of L-alanyl-L-aspartate | L-alanyl-L-aspartate + H2O <=> L-alanine + L-aspartate | cytoplasm | 3.4.11.23 | Paeniclostridium_sordellii_W2922__.RAST.CDS.527 or Paeniclostridium_sordellii_W2922__.RAST.CDS.1645 or Paeniclostridium_sordellii_W2922__.RAST.CDS.1090 or Paeniclostridium_sordellii_W2922__.RAST.CDS.1866 or Paeniclostridium_sordellii_W2922__.RAST.CDS.2600 or Paeniclostridium_sordellii_W2922__.RAST.CDS.3284 or Paeniclostridium_sordellii_W2922__.RAST.CDS.2328 | -
Hydrolysis of L-alanyl-L-glutamine | L-alanyl-L-glutamine + H2O <=> L-alanine + L-glutamine | cytoplasm | 3.4.11.23 | Paeniclostridium_sordellii_W2922__.RAST.CDS.1645 or Paeniclostridium_sordellii_W2922__.RAST.CDS.527 or Paeniclostridium_sordellii_W2922__.RAST.CDS.1090 or Paeniclostridium_sordellii_W2922__.RAST.CDS.2600 or Paeniclostridium_sordellii_W2922__.RAST.CDS.1866 or Paeniclostridium_sordellii_W2922__.RAST.CDS.3284 or Paeniclostridium_sordellii_W2922__.RAST.CDS.2328 | -
Hydrolysis of L-alanyl-L-glutamate | L-alanyl-L-glutamate + H2O <=> L-alanine + L-glutamate | cytoplasm | 3.4.11.23 | Paeniclostridium_sordellii_W2922__.RAST.CDS.1645 or Paeniclostridium_sordellii_W2922__.RAST.CDS.527 or Paeniclostridium_sordellii_W2922__.RAST.CDS.1866 or Paeniclostridium_sordellii_W2922__.RAST.CDS.2600 or Paeniclostridium_sordellii_W2922__.RAST.CDS.1090 or Paeniclostridium_sordellii_W2922__.RAST.CDS.3284 or Paeniclostridium_sordellii_W2922__.RAST.CDS.2328 | -
Hydrolysis of L-alanylglycine | L-alanylglycine + H2O <=> L-alanine + Glycine | cytoplasm | 3.4.11.23 | Paeniclostridium_sordellii_W2922__.RAST.CDS.527 or Paeniclostridium_sordellii_W2922__.RAST.CDS.1645 or Paeniclostridium_sordellii_W2922__.RAST.CDS.2600 or Paeniclostridium_sordellii_W2922__.RAST.CDS.1866 or Paeniclostridium_sordellii_W2922__.RAST.CDS.1090 or Paeniclostridium_sordellii_W2922__.RAST.CDS.3284 or Paeniclostridium_sordellii_W2922__.RAST.CDS.2328 | -
Hydrolysis of L-alanyl-L-histidine | L-alanyl-L-histidine + H2O <=> L-alanine + L-histidine | cytoplasm | 3.4.11.23 | Paeniclostridium_sordellii_W2922__.RAST.CDS.1645 or Paeniclostridium_sordellii_W2922__.RAST.CDS.527 or Paeniclostridium_sordellii_W2922__.RAST.CDS.2600 or Paeniclostridium_sordellii_W2922__.RAST.CDS.1866 or Paeniclostridium_sordellii_W2922__.RAST.CDS.1090 or Paeniclostridium_sordellii_W2922__.RAST.CDS.3284 or Paeniclostridium_sordellii_W2922__.RAST.CDS.2328 | -
Hydrolysis of L-alanyl-L-leucine | L-alanyl-L-leucine + H2O <=> L-alanine + L-leucine | cytoplasm | 3.4.11.23 | Paeniclostridium_sordellii_W2922__.RAST.CDS.1645 or Paeniclostridium_sordellii_W2922__.RAST.CDS.527 or Paeniclostridium_sordellii_W2922__.RAST.CDS.1866 or Paeniclostridium_sordellii_W2922__.RAST.CDS.2600 or Paeniclostridium_sordellii_W2922__.RAST.CDS.1090 or Paeniclostridium_sordellii_W2922__.RAST.CDS.3284 or Paeniclostridium_sordellii_W2922__.RAST.CDS.2328 | -
Hydrolysis of L-alanyl-L-threonine | L-alanyl-L-threonine + H2O <=> L-alanine + L-threonine | cytoplasm | 3.4.11.23 | Paeniclostridium_sordellii_W2922__.RAST.CDS.527 or Paeniclostridium_sordellii_W2922__.RAST.CDS.1645 or Paeniclostridium_sordellii_W2922__.RAST.CDS.1090 or Paeniclostridium_sordellii_W2922__.RAST.CDS.2600 or Paeniclostridium_sordellii_W2922__.RAST.CDS.1866 or Paeniclostridium_sordellii_W2922__.RAST.CDS.3284 or Paeniclostridium_sordellii_W2922__.RAST.CDS.2328 | -
Hydrolysis of L-methionyl-L-alanine | H2O + L-methionyl-L-alanine <=> L-alanine + L-methionine | cytoplasm | 3.4.11.23 | Paeniclostridium_sordellii_W2922__.RAST.CDS.1645 or Paeniclostridium_sordellii_W2922__.RAST.CDS.527 or Paeniclostridium_sordellii_W2922__.RAST.CDS.1866 or Paeniclostridium_sordellii_W2922__.RAST.CDS.2600 or Paeniclostridium_sordellii_W2922__.RAST.CDS.1090 or Paeniclostridium_sordellii_W2922__.RAST.CDS.3284 or Paeniclostridium_sordellii_W2922__.RAST.CDS.2328 | -
Hydrolysis of Glycyl-L-methionine | Glycyl-L-methionine + H2O <=> Glycine + L-methionine | cytoplasm | 3.4.11.23 | Paeniclostridium_sordellii_W2922__.RAST.CDS.1645 or Paeniclostridium_sordellii_W2922__.RAST.CDS.527 or Paeniclostridium_sordellii_W2922__.RAST.CDS.1090 or Paeniclostridium_sordellii_W2922__.RAST.CDS.2600 or Paeniclostridium_sordellii_W2922__.RAST.CDS.1866 or Paeniclostridium_sordellii_W2922__.RAST.CDS.3284 or Paeniclostridium_sordellii_W2922__.RAST.CDS.2328 | -
Hydrolysis of Glycyl-L-asparagine | Glycyl-L-asparagine + H2O <=> L-asparagine + Glycine | cytoplasm | 3.4.11.23 | Paeniclostridium_sordellii_W2922__.RAST.CDS.527 or Paeniclostridium_sordellii_W2922__.RAST.CDS.1645 or Paeniclostridium_sordellii_W2922__.RAST.CDS.1866 or Paeniclostridium_sordellii_W2922__.RAST.CDS.2600 or Paeniclostridium_sordellii_W2922__.RAST.CDS.1090 or Paeniclostridium_sordellii_W2922__.RAST.CDS.3284 or Paeniclostridium_sordellii_W2922__.RAST.CDS.2328 | -
Hydrolysis of Glycyl-L-aspartate | Glycyl-L-aspartate + H2O <=> L-aspartate + Glycine | cytoplasm | 3.4.11.23 | Paeniclostridium_sordellii_W2922__.RAST.CDS.527 or Paeniclostridium_sordellii_W2922__.RAST.CDS.1645 or Paeniclostridium_sordellii_W2922__.RAST.CDS.1866 or Paeniclostridium_sordellii_W2922__.RAST.CDS.2600 or Paeniclostridium_sordellii_W2922__.RAST.CDS.1090 or Paeniclostridium_sordellii_W2922__.RAST.CDS.3284 or Paeniclostridium_sordellii_W2922__.RAST.CDS.2328 | -
Hydrolysis of Glycyl-L-glutamine | Glycyl-L-glutamine + H2O <=> L-glutamine + Glycine | cytoplasm | 3.4.11.23 | Paeniclostridium_sordellii_W2922__.RAST.CDS.527 or Paeniclostridium_sordellii_W2922__.RAST.CDS.1645 or Paeniclostridium_sordellii_W2922__.RAST.CDS.1866 or Paeniclostridium_sordellii_W2922__.RAST.CDS.2600 or Paeniclostridium_sordellii_W2922__.RAST.CDS.1090 or Paeniclostridium_sordellii_W2922__.RAST.CDS.3284 or Paeniclostridium_sordellii_W2922__.RAST.CDS.2328 | -
Hydrolysis of Glycyl-L-glutamate | Glycyl-L-glutamate + H2O <=> L-glutamate + Glycine | cytoplasm | 3.4.11.23 | Paeniclostridium_sordellii_W2922__.RAST.CDS.527 or Paeniclostridium_sordellii_W2922__.RAST.CDS.1645 or Paeniclostridium_sordellii_W2922__.RAST.CDS.1090 or Paeniclostridium_sordellii_W2922__.RAST.CDS.2600 or Paeniclostridium_sordellii_W2922__.RAST.CDS.1866 or Paeniclostridium_sordellii_W2922__.RAST.CDS.3284 or Paeniclostridium_sordellii_W2922__.RAST.CDS.2328 | -
Hydrolysis of Glycylleucine | Glycylleucine + H2O <=> Glycine + L-leucine | cytoplasm | 3.4.11.2 | Paeniclostridium_sordellii_W2922__.RAST.CDS.1645 or Paeniclostridium_sordellii_W2922__.RAST.CDS.527 or Paeniclostridium_sordellii_W2922__.RAST.CDS.1090 or Paeniclostridium_sordellii_W2922__.RAST.CDS.2600 or Paeniclostridium_sordellii_W2922__.RAST.CDS.1866 or Paeniclostridium_sordellii_W2922__.RAST.CDS.3284 or Paeniclostridium_sordellii_W2922__.RAST.CDS.2328 | -
Hydrolysis of Glycylphenylalanine | Glycylphenylalanine + H2O <=> Glycine + L-phenylalanine | cytoplasm | 3.4.11.2 | Paeniclostridium_sordellii_W2922__.RAST.CDS.527 or Paeniclostridium_sordellii_W2922__.RAST.CDS.1645 or Paeniclostridium_sordellii_W2922__.RAST.CDS.1090 or Paeniclostridium_sordellii_W2922__.RAST.CDS.1866 or Paeniclostridium_sordellii_W2922__.RAST.CDS.2600 or Paeniclostridium_sordellii_W2922__.RAST.CDS.3284 or Paeniclostridium_sordellii_W2922__.RAST.CDS.2328 | -
Hydrolysis of Prolylglycine | Glycylproline + H2O <=> Glycine + L-proline | cytoplasm | 3.4.13.18 | Paeniclostridium_sordellii_W2922__.RAST.CDS.1645 or Paeniclostridium_sordellii_W2922__.RAST.CDS.527 or Paeniclostridium_sordellii_W2922__.RAST.CDS.2600 or Paeniclostridium_sordellii_W2922__.RAST.CDS.1866 or Paeniclostridium_sordellii_W2922__.RAST.CDS.1090 or Paeniclostridium_sordellii_W2922__.RAST.CDS.3284 or Paeniclostridium_sordellii_W2922__.RAST.CDS.2328 | -
Hydrolysis of Glycyl-L-tyrosine | Glycyl-L-tyrosine + H2O <=> Glycine + L-tyrosine | cytoplasm | 3.4.11.23 | Paeniclostridium_sordellii_W2922__.RAST.CDS.527 or Paeniclostridium_sordellii_W2922__.RAST.CDS.1645 or Paeniclostridium_sordellii_W2922__.RAST.CDS.1090 or Paeniclostridium_sordellii_W2922__.RAST.CDS.2600 or Paeniclostridium_sordellii_W2922__.RAST.CDS.1866 or Paeniclostridium_sordellii_W2922__.RAST.CDS.3284 or Paeniclostridium_sordellii_W2922__.RAST.CDS.2328 | -
Gly-Cys aminopeptidase | Gly-Cys + H2O => L-cysteine + Glycine | cytoplasm | - | Paeniclostridium_sordellii_W2922__.RAST.CDS.527 or Paeniclostridium_sordellii_W2922__.RAST.CDS.1645 or Paeniclostridium_sordellii_W2922__.RAST.CDS.1866 or Paeniclostridium_sordellii_W2922__.RAST.CDS.2600 or Paeniclostridium_sordellii_W2922__.RAST.CDS.1090 or Paeniclostridium_sordellii_W2922__.RAST.CDS.3284 or Paeniclostridium_sordellii_W2922__.RAST.CDS.2328 | -

Genes: Paeniclostridium_sordellii_W2922__.RAST.CDS.527, Paeniclostridium_sordellii_W2922__.RAST.CDS.1645, Paeniclostridium_sordellii_W2922__.RAST.CDS.1090, Paeniclostridium_sordellii_W2922__.RAST.CDS.1866, Paeniclostridium_sordellii_W2922__.RAST.CDS.2600, Paeniclostridium_sordellii_W2922__.RAST.CDS.3284, Paeniclostridium_sordellii_W2922__.RAST.CDS.2328

Subsystem: Peptide metabolism